A KEGG organism pathway
Organism: Mycobacterium canettii CIPT 140070017 (Prokaryotes > Bacteria > Actinomycetota > Mycobacterium)
The steps and any description are KEGG's general ones. This genome's genes are matched to them by orthology.

[Reaction sequence 1 (genes listed for only part of it)]
Step 1: Pyruvate => (R)-2-Methylmalate. Reaction R07399. No gene is listed for this step.
Step 2: (R)-2-Methylmalate <=> 2-Methylmaleate. (R)-2-Methylmalate <=> 2-Methylmaleate + H2O (R03896, EC 4.2.1.35). Catalysed by 3-isopropylmalate/(R)-2-methylmalate dehydratase large subunit: leuC (BN45_51403); 3-isopropylmalate/(R)-2-methylmalate dehydratase small subunit: leuD (BN45_51402).
Step 3: 2-Methylmaleate <=> D-erythro-3-Methylmalate. 2-Methylmaleate + H2O <=> D-erythro-3-Methylmalate (R03898, EC 4.2.1.35). Catalysed by 3-isopropylmalate/(R)-2-methylmalate dehydratase large subunit: leuC; 3-isopropylmalate/(R)-2-methylmalate dehydratase small subunit: leuD.
Step 4: D-erythro-3-Methylmalate <=> 2-Oxobutanoate. 2-Oxobutanoate + CO2 + NADH + H+ <=> D-erythro-3-Methylmalate + NAD+ (R00994, EC 1.1.1.85). Catalysed by 3-isopropylmalate dehydrogenase: leuB (BN45_51415).

[Further reactions]
- Pyruvate => (S)-2-Acetolactate. (S)-2-Acetolactate + CO2 <=> 2 Pyruvate (R00226, EC 2.2.1.6). Catalysed by acetolactate synthase I/II/III large subunit: ilvB (BN45_51426), BN45_70128, ilvX (BN45_90004); acetolactate synthase I/III small subunit: ilvH (BN45_51425).
- Itaconate <=> Itaconyl-CoA. ATP + Itaconate + CoA <=> ADP + Orthophosphate + Itaconyl-CoA (R02404, EC 6.2.1.5). Catalysed by succinyl-CoA synthetase alpha subunit: sucD (BN45_20260); succinyl-CoA synthetase beta subunit: sucC (BN45_20259).

[Compounds on the reference map, across all species]
Pyruvate; Acetyl-CoA; L-Glutamate; 2-Oxoglutarate; Acetate; Glyoxylate; Propanoyl-CoA; 2-Oxobutanoate; cis-Aconitate; Itaconate; Itaconyl-CoA; 4-Methylene-L-glutamate; (R)-Acetoin; (3S)-Citramalyl-CoA; 4-Methylene-L-glutamine; Mesaconate; 2-Methylmaleate; trans-Aconitate; (R)-2-Methylmalate; (S)-2-Methylmalate; 2-Hydroxyglutarate; Propanoyl phosphate; L-threo-3-Methylaspartate; (S)-2-Acetolactate; L-erythro-3-Methylmalyl-CoA; 2-Methylfumaryl-CoA; L-threo-3-Methylmalate; Methyloxaloacetate; D-threo-3-Methylmalate; D-erythro-3-Methylmalate; Parapyruvate; 4-Hydroxy-4-methylglutamate; 4-Methylene-2-oxoglutarate; 4-Methyl-L-glutamate; 2-Hydroxyparaconate

The pathway described above: C5-Branched dibasic acid metabolism - Mycobacterium canettii CIPT 140070017
KEGG pathway mcz00660
Class: Metabolism > Carbohydrate metabolism

[Related pathways]
- Glycolysis / Gluconeogenesis; Citrate cycle (TCA cycle); Alanine, aspartate and glutamate metabolism; Valine, leucine and isoleucine biosynthesis; Pyruvate metabolism; Propanoate metabolism; Nicotinate and nicotinamide metabolism
